A KEGG organism pathway
Organism: Amphiura filiformis (Eukaryotes > Animals > other Deuterostomes > Echinoderms)
Projected from a reference pathway through KEGG orthologs, so not all of it need apply to this organism.
Only part of this genome's gene assignments is listed here.

[Interactions and regulation (reference wiring, genes placed by orthology)]
140164808 [RAD50] binds 140164807 [MRE11].
140163871 [BRIP1] binds 140141925 [TOPBP1].
140149116 [BABAM] binds 140153645 [BRE] and 140155070 [BRCC3].

[Genes]
140152508: polyribonucleotide nucleotidyltransferase [K00962; EC 2.7.7.8]
140171221: cyclin-dependent kinase 1 [K02087; EC 2.7.11.22, 2.7.11.23]
140151986: cyclin-dependent kinase 2 [K02206; EC 2.7.11.22]
140152969: DNA replication licensing factor MCM5 [K02209; EC 5.6.2.3]
140155074: DNA replication licensing factor MCM7 [K02210; EC 5.6.2.3]
140135895: DNA replication licensing factor MCM4 [K02212; EC 5.6.2.3]
140169055: serine/threonine-protein kinase CHEK1 [K02216; EC 2.7.11.1]
140155012: DNA polymerase delta subunit 1 [K02327; EC 2.7.7.7]
140151237: DNA polymerase delta subunit 2 [K02328]
140148865: DNA replication licensing factor MCM2 [K02540; EC 5.6.2.3]
140142115: DNA replication licensing factor MCM6 [K02542; EC 5.6.2.3]
140164817: cell cycle checkpoint protein [K02830; EC 3.1.11.2]
140161319: single-strand DNA-binding protein [K03111]
140143829: uncharacterized protein [K03504]
140170112: uncharacterized protein [K03504]
140168781: DNA polymerase delta subunit 4 [K03505]
140141622: serine-protein kinase ATM [K04728; EC 2.7.11.1]
140158426: serine/threonine-protein kinase ATR [K06640; EC 2.7.11.1]
140163450: serine/threonine-protein kinase CHEK2 [K06641; EC 2.7.11.1]
140164748: replication factor A1 [K07466]
140151211: DNA mismatch repair protein MLH1 [K08734]
140149216: DNA mismatch repair protein MSH6 [K08737]
140152078: crossover junction endonuclease MUS81 [K08991; EC 3.1.22.-]
140148726: ubiquitin-conjugating enzyme E2 N [K10580; EC 2.3.2.23]
140160696: E3 ubiquitin-protein ligase HERC2 [K10595; EC 2.3.2.26]
140171236: E3 ubiquitin-protein ligase RAD18 [K10627; EC 2.3.2.27]
140157477: BRCA1-associated RING domain protein 1 [K10683]
140136163: ubiquitin-conjugating enzyme E2 variant [K10704]
140141925: topoisomerase (DNA) II binding protein 1 [K10728]
140136110: ATP-dependent DNA helicase Q4 [K10730; EC 5.6.2.4]
140166363: replication factor A2 [K10739]
140150753: replication protein A 14 kDa subunit-like [K10740]
140154168: DNA replication ATP-dependent helicase/nuclease Dna2 [K10742; EC 5.6.2.3, 3.1.-.-]
140161886: exonuclease 1 [K10746; EC 3.1.-.-]
140164807: double-strand break repair protein MRE11-like isoform X1 [K10865]
140164808: DNA repair protein RAD50.L-like [K10866; EC 3.6.-.-]
140152997: RAD51-like protein 1 [K10869]
140164509: RAD51-like protein 2 [K10870]
140161387: RAD51-like protein 3 [K10871]
140146028: DNA repair and recombination protein RAD54B [K10877; EC 5.6.2.-]
140163121: DNA-repair protein XRCC2 [K10879]
140166400: DNA-repair protein XRCC3 [K10880]
140142797: 26 proteasome complex subunit DSS1 [K10881]
140158479: werner syndrome ATP-dependent helicase [K10900; EC 5.6.2.4]
140160886: ATP-dependent DNA helicase Q5 [K10902; EC 5.6.2.4]
140142669: HUS1 checkpoint protein [K10903]
140145514: late histone H2A.1-like [K11251]
140147422: histone H2A-like [K11251]
140162168: histone H2A-like [K11251]
140160971: sister chromatid cohesion protein PDS5 [K11267]
140145509: uncharacterized protein [K11275]
140145510: uncharacterized protein [K11275]
140145511: LOW QUALITY PROTEIN: uncharacterized protein [K11275]
140145517: uncharacterized protein [K11275]
140145519: uncharacterized protein [K11275]
140145618: uncharacterized protein [K11275]
140147398: LOW QUALITY PROTEIN: uncharacterized protein [K11275]
140147432: uncharacterized protein [K11275]
140148964: histone H1-like [K11275]
140149720: histone H1-beta, late embryonic-like [K11275]
140149728: histone H1, gonadal-like [K11275]
140149734: histone H1-beta, late embryonic-like [K11275]
140150156: LOW QUALITY PROTEIN: uncharacterized protein [K11275]
140150157: histone H1, gonadal-like [K11275]
140161883: uncharacterized protein [K11275]
140161884: uncharacterized protein [K11275]
140162167: uncharacterized protein [K11275]
140162217: uncharacterized protein [K11275]
140162226: uncharacterized protein [K11275]
140162231: uncharacterized protein [K11275]
140162237: uncharacterized protein [K11275]
140155070: BRCA1/BRCA2-containing complex subunit 3 [K11864; EC 3.4.19.-]
140153645: BRCA1-A complex subunit BRE [K12173]
140164320: structure-specific endonuclease subunit SLX1 [K15078; EC 3.6.1.-]
140146173: ATP-dependent DNA helicase PIF1 [K15255; EC 5.6.2.3]
140137301: holliday junction resolvase GEN1/YEN1 [K15338; EC 3.1.-.-]
140163871: fanconi anemia group J protein [K15362; EC 5.6.2.3]
140141113: RecQ-mediated genome instability protein 2 [K15365]
140149116: BRISC and BRCA1-A complex member 1 [K20776]
140151489: E3 SUMO-protein ligase NSE2 [K22756; EC 2.3.2.-]
140163147: fidgetin-like protein 1 [K22766; EC 5.6.2.-]
140158826: structural maintenance of chromosomes protein 5 [K22803]
140166237: structural maintenance of chromosomes protein 6 [K22804]
140136431: DNA repair-scaffolding protein [K22806]
140136814: non-structural maintenance of chromosomes element 1 [K22817; EC 2.3.2.27]
140171704: non-structural maintenance of chromosomes element 3 [K22823]
140166683: non-structural maintenance of chromosomes element 4 [K22825]
140155927: zinc finger SWIM domain-containing protein 7 [K25770]

Name of this pathway: Homologous recombination - Amphiura filiformis
KEGG pathway afil03440
Class: Genetic Information Processing > Replication and repair
